superpathway of isoleucine and valine biosynthesis

Organism: Trifolium pratense
Source: RedcloverCyc enzyme list, placed on PMN pathways by enzyme name (computationally predicted pathway/genome database)

Reactions in order:
[L-valine biosynthesis]
1. H+ + 2 pyruvate => (S)-2-acetolactate + CO2 (EC 2.2.1.6; ACETOLACTSYN-RXN)
   enzyme: acetolactate synthase, encoded by TP57577_TGAC_V2_GENE36762, TP57577_TGAC_V2_GENE14204, TP57577_TGAC_V2_GENE6794
2. (S)-2-acetolactate + NADPH + H+ => (2R)-2,3-dihydroxy-3-methylbutanoate + NADP+ (EC 1.1.1.86; ACETOLACTREDUCTOISOM-RXN)
   enzyme: (2R)-2,3-dihydroxy-3-methylbutanoate:NADP+ oxidoreductase (isomerizing), encoded by TP57577_TGAC_V2_GENE14245, TP57577_TGAC_V2_GENE8455, TP57577_TGAC_V2_GENE18322, TP57577_TGAC_V2_GENE24686, TP57577_TGAC_V2_GENE11127, TP57577_TGAC_V2_GENE11574
3. (2R)-2,3-dihydroxy-3-methylbutanoate => 3-methyl-2-oxobutanoate + H2O (EC 4.2.1.9; DIHYDROXYISOVALDEHYDRAT-RXN)
   enzyme: 2,3-dihydroxy-isovalerate dehydratase, encoded by TP57577_TGAC_V2_GENE30661, TP57577_TGAC_V2_GENE30672, TP57577_TGAC_V2_GENE16630, TP57577_TGAC_V2_GENE35859
4. L-glutamate + 3-methyl-2-oxobutanoate <=> L-valine + 2-oxoglutarate (EC 2.6.1.42; BRANCHED-CHAINAMINOTRANSFERVAL-RXN)
   no enzyme is linked to this step in the database
[L-isoleucine biosynthesis I (from threonine)]
5. L-threonine => (Z)-2-aminobutenoate + H2O (RXN-15122)
   enzyme: threonine deaminase, encoded by TP57577_TGAC_V2_GENE30344, TP57577_TGAC_V2_GENE21546
6. (Z)-2-aminobutenoate => 2-iminobutanoate (RXN-15121; spontaneous)
7. 2-iminobutanoate + H2O => 2-oxobutanoate + ammonium (EC 3.5.99.10; RXN-15123; spontaneous)
   follows step 5
8. H+ + pyruvate + 2-oxobutanoate => (S)-2-aceto-2-hydroxybutanoate + CO2 (EC 2.2.1.6; ACETOOHBUTSYN-RXN)
   no enzyme is linked to this step in the database
   follows step 5
9. H+ + (S)-2-aceto-2-hydroxybutanoate + NADPH => (R)-2,3-dihydroxy-3-methylpentanoate + NADP+ (EC 1.1.1.86; ACETOOHBUTREDUCTOISOM-RXN)
   no enzyme is linked to this step in the database
10. (R)-2,3-dihydroxy-3-methylpentanoate => (3S)-3-methyl-2-oxopentanoate + H2O (EC 4.2.1.9; DIHYDROXYMETVALDEHYDRAT-RXN)
   no enzyme is linked to this step in the database
11. L-glutamate + (3S)-3-methyl-2-oxopentanoate => L-isoleucine + 2-oxoglutarate (EC 2.6.1.42; BRANCHED-CHAINAMINOTRANSFERILEU-RXN)
   no enzyme is linked to this step in the database

Genes (15): TP57577_TGAC_V2_GENE36762, TP57577_TGAC_V2_GENE14204, TP57577_TGAC_V2_GENE6794, TP57577_TGAC_V2_GENE14245, TP57577_TGAC_V2_GENE8455, TP57577_TGAC_V2_GENE18322, TP57577_TGAC_V2_GENE24686, TP57577_TGAC_V2_GENE11127, TP57577_TGAC_V2_GENE11574, TP57577_TGAC_V2_GENE30661, TP57577_TGAC_V2_GENE30672, TP57577_TGAC_V2_GENE16630, TP57577_TGAC_V2_GENE35859, TP57577_TGAC_V2_GENE30344, TP57577_TGAC_V2_GENE21546

Identifier: ILE-VAL-PWY
Pathway class: Amino acid families
Sub-pathways: L-isoleucine biosynthesis I (from threonine); L-valine biosynthesis
Evidence in the reference record: computational
